# Xylene degradation - Methylorubrum populi
KEGG pathway mpo00622
Organism: Methylorubrum populi (Prokaryotes > Bacteria > Alphaproteobacteria > Methylorubrum)
Projected from a reference pathway through KEGG orthologs, so not all of it need apply to this organism.
Class: Metabolism > Xenobiotics biodegradation and metabolism

Reactions:
4-Methylcatechol => 2-Hydroxy-5-methyl-cis,cis-muconic semialdehyde. 4-Methylcatechol + Oxygen <=> 2-Hydroxy-5-methyl-cis,cis-muconic semialdehyde (R05295, EC 1.13.11.2). Catalysed by catechol 2,3-dioxygenase: Mpop_4542.
2-Hydroxy-5-methyl-cis,cis-muconate <=> 2-Oxo-5-methyl-cis-muconate (R05389, EC 5.3.2.6). Catalysed by 4-oxalocrotonate tautomerase: Mpop_1320.
2,3-Dihydroxytoluene => 2-Hydroxy-6-keto-2,4-heptadienoate. 2,3-Dihydroxytoluene + Oxygen <=> 2-Hydroxy-6-keto-2,4-heptadienoate (R04089, EC 1.13.11.2). Catalysed by catechol 2,3-dioxygenase: Mpop_4542.
